Pathway: beta-Lactam resistance - Pseudoxanthomonas suwonensis 11-1
KEGG pathway psu01501
Organism: Pseudoxanthomonas suwonensis 11-1 (Prokaryotes > Bacteria > other Gammaproteobacteria > Pseudoxanthomonas)
Derived from the reference map by orthology, which does not show that the pathway is active here.
Class: Human Diseases > Drug resistance: antimicrobial

The beta-lactam antibiotics are the most widely used group of antibiotics, which exert their effect by interfering with the structural crosslinking of peptidoglycans in bacterial cell walls. Over the past decades, a rapid increase in the number of beta-lactam-resistant clinical isolates is observed. Bacterial resistance to beta-lactam antibiotics can be achieved by any of the following strategies: producing inactivating enzymes called beta-lactamases, altering the beta-lactam targets of penicillin-binding proteins (PBPs), reducing transport of beta-lactams into the periplasmic space via changes in porins, and using the mechanisms for exclusion of beta-lactams by way of efflux pumps. Resistance may result from intrinsic properties of organisms, through gene mutations, and through plasmid- and transposon-specified genes.

## Interactions and regulation (reference wiring, genes placed by orthology)
* UDPMurNAc(oyl-L-Ala-D-gamma-Glu-L-Lys-D-Ala-D-Ala) inhibits Psesu_0577 [ampR].
* Psesu_0577 [ampR] represses expression of Psesu_0520 [ampC].
* Psesu_1335 [nagZ] indirectly inhibits Psesu_0716 [blaI].
* Psesu_0716 [blaI] represses expression of Psesu_0190 [penP]/Psesu_0191 [penP]/Psesu_0578 [penP].
* Psesu_0520 [ampC] inhibits beta-Lactam antibiotics.
* beta-Lactam antibiotics inhibits Psesu_0698 [mrcA], Psesu_0276 [mrdA], Psesu_0634 [ftsI] and the complex of Psesu_0471 [acrB] group (Psesu_0471 [acrB], Psesu_0955 [acrB], Psesu_1376 [acrB], Psesu_1453 [acrB]) + Psesu_0470 [acrA] group (Psesu_0470 [acrA], Psesu_0954 [acrA], Psesu_1375 [acrA], Psesu_1454 [acrA]) + Psesu_0430 [tolC]/Psesu_0989 [oprM].
* beta-Lactam antibiotics indirectly activates Psesu_0161 [ampG].
* beta-Lactam antibiotics activates Psesu_0717 [blaR1].
* Psesu_0717 [blaR1] inhibits Psesu_0716 [blaI].
* Psesu_0161 [ampG] indirectly activates Psesu_1335 [nagZ].
* Psesu_1335 [nagZ] indirectly inhibits Psesu_0577 [ampR].
* Psesu_0190 [penP]/Psesu_0191 [penP]/Psesu_0578 [penP] inhibits beta-Lactam antibiotics.

## Genes
* Psesu_0161: major facilitator superfamily MFS_1 [K08218]
* Psesu_1335: glycoside hydrolase family 3 domain protein [K01207; EC 3.2.1.52]
* Psesu_0577: transcriptional regulator, LysR family [K17850]
* Psesu_0520: beta-lactamase [K01467; EC 3.5.2.6]
* Psesu_0717: TonB family protein [K02172]
* Psesu_0716: transcriptional repressor, CopY family [K02171]
* Psesu_0190: hypothetical protein [K17836; EC 3.5.2.6]
* Psesu_0191: beta-lactamase [K17836; EC 3.5.2.6]
* Psesu_0578: Beta-lactamase [K17836; EC 3.5.2.6]
* Psesu_0470: efflux transporter, RND family, MFP subunit [K03585]
* Psesu_0954: efflux transporter, RND family, MFP subunit [K03585]
* Psesu_1375: efflux transporter, RND family, MFP subunit [K03585]
* Psesu_1454: efflux transporter, RND family, MFP subunit [K03585]
* Psesu_0471: acriflavin resistance protein [K18138]
* Psesu_0955: acriflavin resistance protein [K18138]
* Psesu_1376: acriflavin resistance protein [K18138]
* Psesu_1453: transporter, hydrophobe/amphiphile efflux-1 (HAE1) family [K18138]
* Psesu_0989: RND efflux system, outer membrane lipoprotein, NodT family [K18139]
* Psesu_0430: type I secretion outer membrane protein, TolC family [K12340]
* Psesu_0698: penicillin-binding protein, 1A family [K05366; EC 2.4.99.28, 3.4.16.4]
* Psesu_0276: penicillin-binding protein 2 [K05515; EC 3.4.16.4]
* Psesu_0634: Peptidoglycan glycosyltransferase [K03587; EC 3.4.16.4]

## Modules complete in this genome
* beta-Lactam resistance, Bla system (M00627)
